L-homocysteine biosynthesis in Handroanthus impetiginosus

Class: Amino-acid biosynthesis. Proteins placed by automatic annotation (unreviewed entries).

Sub-pathway: L-homocysteine from S-adenosyl-L-homocysteine
Step 1 of 1: adenosylhomocysteinase (EC 3.13.2.1). Genes: CDL12_08423 (A0A2G9HMZ2), CDL12_08426 (A0A2G9HN05), CDL12_08425 (A0A2G9HN12), CDL12_04590 (A0A2G9HYU3), CDL12_04589 (A0A2G9HYV1), CDL12_04591 (A0A2G9HZA4)
  S-adenosyl-L-homocysteine + H2O = L-homocysteine + adenosine [RHEA:21708]
